Coenzyme A biosynthesis in Nocardioides marinus

Class: Cofactor biosynthesis. Proteins placed by automatic annotation (unreviewed entries).

Sub-pathway: CoA from (R)-pantothenate
Step 1 of 5: pantothenate kinase (EC 2.7.1.33). Genes: coaX (BKA05_003128, A0A7Y9YG41), coaA (BKA05_002760, A0A7Z0C2V5)
  (R)-pantothenate + ATP = (R)-4'-phosphopantothenate + ADP + H(+) [RHEA:16373]
Step 3 of 5: phosphopantothenoylcysteine decarboxylase (EC 4.1.1.36); phosphopantothenate--cysteine ligase (CTP) (EC 6.3.2.5). Genes: coaBC (BKA05_001977, A0A7Z0C3N4)
  N-[(R)-4-phosphopantothenoyl]-L-cysteine + H(+) = (R)-4'-phosphopantetheine + CO2 [RHEA:16793]
  (R)-4'-phosphopantothenate + L-cysteine + CTP = N-[(R)-4-phosphopantothenoyl]-L-cysteine + CMP + diphosphate + H(+) [RHEA:19397]
Step 4 of 5: pantetheine-phosphate adenylyltransferase (EC 2.7.7.3). Genes: coaD (BKA05_002290, A0A7Y9YHX2)
  (R)-4'-phosphopantetheine + ATP + H(+) = 3'-dephospho-CoA + diphosphate [RHEA:19801]
Step 5 of 5: dephospho-CoA kinase (EC 2.7.1.24). Genes: coaE (BKA05_002019, A0A7Y9YGB2)
  3'-dephospho-CoA + ATP = ADP + CoA + H(+) [RHEA:18245]
